Pathway: Phosphotransferase system (PTS) - Geobacillus icigianus
KEGG pathway gic02060
Organism: Geobacillus icigianus (Prokaryotes > Bacteria > Bacilli > Geobacillus)
The steps and any description are KEGG's general ones. This genome's genes are matched to them by orthology.
Only part of this genome's gene assignments is listed here.
Class: Environmental Information Processing > Membrane transport

[Interactions and regulation (reference wiring, genes placed by orthology)]
* pfkB is linked to beta-D-Fructose 1,6-bisphosphate (relation type not given).
* D-Glucose/D-Glucoside is linked to ptsG (relation type not given).
* ptsG is linked to D-Glucose 6-phosphate (relation type not given).

[Genes]
* pfkB (ACPVTF_08995): 1-phosphofructokinase [K00882; EC 2.7.1.56]
* ptsP (ACPVTF_05795): phosphoenolpyruvate-protein phosphotransferase (PTS system enzyme I) [K08483; EC 2.7.3.9]
* ptsG (ACPVTF_05785): glucose PTS system EIICBA or EIICB component [K20118; EC 2.7.1.199]
